Organism: Desulfoglaeba alkanexedens ALDC. Proteins placed by automatic annotation (unreviewed entries).

Sub-pathway: dimethylallyl diphosphate from (2E)-4-hydroxy-3-methylbutenyl diphosphate
Step 1 of 1: 4-hydroxy-3-methylbut-2-enyl diphosphate reductase (EC 1.17.7.4). Genes: ispH (FDQ92_05650, A0A4P8L1G7)
  dimethylallyl diphosphate + 2 oxidized [2Fe-2S]-[ferredoxin] + H2O = (2E)-4-hydroxy-3-methylbut-2-enyl diphosphate + 2 reduced [2Fe-2S]-[ferredoxin] + 2 H(+) [RHEA:24825]
  isopentenyl diphosphate + 2 oxidized [2Fe-2S]-[ferredoxin] + H2O = (2E)-4-hydroxy-3-methylbut-2-enyl diphosphate + 2 reduced [2Fe-2S]-[ferredoxin] + 2 H(+) [RHEA:24488]

Pathway: dimethylallyl diphosphate biosynthesis (isoprenoid biosynthesis) in Desulfoglaeba alkanexedens ALDC.
